Organism: Agarivorans gilvus WH0801, genome GCF_001420915.1 (Gammaproteobacteria); 3 of 10 orthologous groups of one pathway present.

- AceF, Pyruvate/2-oxoglutarate dehydrogenase complex, dihydrolipoamide acyltransferase (E2) component (COG0508; EC 2.3.1.12): AR383_RS08710 (WP_055732779.1, 622 aa)
  N(6)-[(R)-dihydrolipoyl]-L-lysyl-[protein] + acetyl-CoA = N(6)-[(R)-S(8)-acetyldihydrolipoyl]-L-lysyl-[protein] + CoA
- PflD, Pyruvate-formate lyase (COG1882; EC 2.3.1.54): AR383_RS20050 (WP_055734731.1, 760 aa)
  formate + acetyl-CoA = pyruvate + CoA
- AceE, Pyruvate dehydrogenase complex, dehydrogenase (E1) component (COG2609; EC 1.2.4.1): AR383_RS08715 (WP_055732780.1, 885 aa)
  N(6)-[(R)-lipoyl]-L-lysyl-[protein] + pyruvate + H(+) = N(6)-[(R)-S(8)-acetyldihydrolipoyl]-L-lysyl-[protein] + CO2
Not found in this genome: AcoB (COG0022), PorA (COG0674), PorB (COG1013), PorG (COG1014), AcoA (COG1071), PorD (COG1144), PDC1 (COG3961)

Pathway or system: Pyruvate oxidation.
